AGORA2 Virgibacillus senegalensis SK 1: Starch and sucrose metabolism
Organism: Virgibacillus senegalensis SK 1
17 reactions and 10 genes.

1. 1,4-beta-D-Glucan glucohydrolase (BGLA), EC 3.2.1.21
   cellobiose + Water -> 2 D-glucose  (cytosol)
   Genes: BN1067_RS05500 or BN1067_RS00750 or BN1067_RS16700
   MetaNetX MNXR6106

2. beta-glucosidase (methyl-alpha-D-glucoside) (MADGBG), EC 3.2.1.21
   Water + alpha-Methyl-D-glucoside <-> D-glucose + methanol  (cytosol)
   Genes: BN1067_RS05500 or BN1067_RS00750 or BN1067_RS16700
   MetaNetX MNXR94312

3. beta-glucosidase (MBDGBG), EC 3.2.1.21
   Water + beta-Methylglucoside <-> D-glucose + methanol  (cytosol)
   Genes: BN1067_RS16700 or BN1067_RS00750 or BN1067_RS05500
   MetaNetX MNXR94313

4. Maltose phosphorylase (MLTP4), EC 2.4.1.8
   Maltose + hydrogenphosphate <-> beta D-Glucose 1-phosphate + D-glucose  (cytosol)
   Genes: (BN1067_RS07915 or BN1067_RS06260) and (BN1067_RS07915 or BN1067_RS06260)
   MetaNetX MNXR93724

5. alpha,alpha-Trehalose:orthophosphate beta-D-glucosyltransferase (TREGLUDR2), EC 2.4.1.64
   hydrogenphosphate + Trehalose <-> beta D-Glucose 1-phosphate + D-glucose  (cytosol)
   Genes: (BN1067_RS06260 or BN1067_RS07915) and (BN1067_RS06260 or BN1067_RS07915)
   MetaNetX MNXR93767

6. Maltodextrin glucosidase (dextrin) (DEXTRINASE), EC 3.2.1.20
   Dextrin + 5 Water -> 6 D-glucose  (cytosol)
   Genes: BN1067_RS08340
   MetaNetX MNXR94314

7. beta-fructofuranosidase (FFSD), EC 3.2.1.26
   Water + Sucrose 6-phosphate -> D-Fructose + D-Glucose 6-phosphate  (cytosol)
   MetaNetX MNXR82862

8. alpha,alpha-trehalose-phosphate synthase (UDP-forming) (TRE6PS), EC 2.4.1.15
   D-Glucose 6-phosphate + UDPglucose -> proton + alpha,alpha-Trehalose 6-phosphate + UDP  (cytosol)
   Genes: BN1067_RS01895
   MetaNetX MNXR69996

9. Isomaltose 6-alpha-D-glucanohydrolase (ISOMALT), EC 3.2.1.10
   Water + Isomaltose, Brachiose -> 2 D-glucose  (cytosol)
   Genes: BN1067_RS08340
   MetaNetX MNXR93734

10. maltose-6-phosphate hydrolase (MALT6PH), EC 3.2.1.122
   Water + Maltose 6-phosphate -> D-Glucose 6-phosphate + D-glucose  (cytosol)
   MetaNetX MNXR93691

11. Maltodextrin glucosidase (maltoheptaose) (MLTG5), EC 3.2.1.1
   Water + maltoheptaose -> D-glucose + Maltohexaose  (cytosol)
   Genes: BN1067_RS08340
   MetaNetX MNXR94230

12. Maltodextrin glucosidase (maltohexaose) (MLTG4), EC 3.2.1.1
   Water + Maltohexaose -> D-glucose + maltopentaose  (cytosol)
   Genes: BN1067_RS08340
   MetaNetX MNXR94229

13. Maltodextrin glucosidase (maltopentaose) (MLTG3), EC 3.2.1.1
   Water + maltopentaose -> D-glucose + Maltotetraose  (cytosol)
   Genes: BN1067_RS08340
   MetaNetX MNXR93798

14. Maltodextrin glucosidase (maltotetraose) (MLTG2), EC 3.2.1.1
   Water + Maltotetraose -> D-glucose + maltotriose  (cytosol)
   Genes: BN1067_RS08340
   MetaNetX MNXR94228

15. Maltodextrin Glucosidase (Maltotriose) (MLTG1), EC 3.2.1.20
   Water + maltotriose -> D-glucose + Maltose  (cytosol)
   Genes: BN1067_RS08340
   MetaNetX MNXR101619

16. Alpha-Glucosidase (MALT), EC 3.2.1.20
   Water + Maltose -> 2 D-glucose  (cytosol)
   Genes: BN1067_RS08340 or BN1067_RS00935 or BN1067_RS16675
   KEGG R00028; MetaNetX MNXR101350

17. maltose O-acetyltransferase (MALTATr), EC 2.3.1.79
   Acetyl-CoA + Maltose <-> Acetyl-maltose + Coenzyme A  (cytosol)
   Genes: BN1067_RS16790
   MetaNetX MNXR3392

Genes: BN1067_RS05500, BN1067_RS00750, BN1067_RS16700, BN1067_RS08340, BN1067_RS00935, BN1067_RS16675, BN1067_RS16790, BN1067_RS07915, BN1067_RS06260, BN1067_RS01895